MapMan bin: Cell wall organisation > hemicellulose > heteromannan > biosynthesis
Species: Durio zibethinus
Database: MapMan bin assignment (PLAZA 5.0)
Identifier: 21.2.3.1
Parent bin: Cell wall organisation > hemicellulose > heteromannan
Child terms with annotated genes: Cell wall organisation > hemicellulose > heteromannan > biosynthesis > mannan synthase activities (18); Cell wall organisation > hemicellulose > heteromannan > biosynthesis > mannan biosynthesis accessory protein (4); Cell wall organisation > hemicellulose > heteromannan > biosynthesis > galactoglucomannan galactosyltransferase (MUCI10) (2)

Cell wall organisation > hemicellulose > heteromannan > biosynthesis > mannan synthase activities (18):
Duzib052G1204 Duzib068G1180 Duzib084G1328 Duzib093G0664 Duzib106G0648 Duzib106G1046 Duzib128G0154 Duzib128G1209 Duzib132G0926 Duzib138G0334 Duzib150G0758 Duzib168G0701 Duzib170G1170 Duzib177G0328 Duzib205G1527 Duzib211G0306 Duzib212G0321 Duzib248G1535

Cell wall organisation > hemicellulose > heteromannan > biosynthesis > mannan biosynthesis accessory protein (4):
- Duzib160G0098
- Duzib192G0076
- Duzib192G0207
- Duzib235G0518

Cell wall organisation > hemicellulose > heteromannan > biosynthesis > galactoglucomannan galactosyltransferase (MUCI10) (2):
- Duzib264G0334
- Duzib147G1502
